Pseudomonas nicosulfuronedens S14 (Dengtongchu/Genome-metabolic-model): Glycolysis
Organism: Pseudomonas nicosulfuronedens
3 reactions and 3 genes.
The model file names no subsystems; reactions are grouped by the subsystem or pathway that their identifiers have in BiGG, VMH, KEGG or MetaCyc, so a group may be only a fragment of its pathway.

1. Dehydrogluconokinase (2DHGLCK), EC 2.7.1.13
   2-Dehydro-D-gluconate + ATP + 2 H+ -> 6-Phospho-2-dehydro-D-gluconate + ADP  (cytosol)
   Rhea 10788, 10789; KEGG R02658; MetaNetX MNXR94789

2. Phosphogluconate 2 dehydrogenase (PGLCNDH), EC 1.1.1.43
   6-Phospho-2-dehydro-D-gluconate + Nicotinamide adenine dinucleotide phosphate - reduced <-> 6-Phospho-D-gluconate + 2 H+ + Nicotinamide adenine dinucleotide phosphate  (cytosol)
   Genes: NODE_7_length_319755_cov_42_282197_111
   Rhea 16817, 16818; KEGG R02034; MetaNetX MNXR102540

3. Gluconate 2 dehydrogenase  periplasm (GAD2ktpp)
   D-Gluconate [periplasm] + Ubiquinone-8 [cytosol] <-> 2-Dehydro-D-gluconate [periplasm] + Ubiquinol-8 [cytosol]
   Genes: NODE_2_length_738414_cov_42_341736_224 and NODE_2_length_738414_cov_42_341736_225

Genes: NODE_2_length_738414_cov_42_341736_224, NODE_2_length_738414_cov_42_341736_225, NODE_7_length_319755_cov_42_282197_111